Organism: Vallitalea pronyensis. Proteins placed by automatic annotation (unreviewed entries).

Sub-pathway: XMP from IMP
Step 1 of 1: IMP dehydrogenase (EC 1.1.1.205). Genes: guaB (HZI73_10615, A0A8J8MJT2)
  IMP + NAD(+) + H2O = XMP + NADH + H(+) [RHEA:11708]

Pathway: XMP biosynthesis via de novo pathway (purine metabolism) in Vallitalea pronyensis.
